2592067.3 (emmamglass/ProbioticsAndWomensHealth): Lysine degradation
Organism: Tsukamurella asaccharolytica
4 reactions and 10 genes.
The model file names no subsystems; reactions are grouped by the subsystem or pathway that their identifiers have in BiGG, VMH, KEGG or MetaCyc, so a group may be only a fragment of its pathway.
The model names genes by KEGG entries, such as tsm:ASU32_17550. These are probably homologs, not this organism's own genes.

1. glutarate-semialdehyde:NAD+ oxidoreductase, EC 1.2.1.20
   5-Oxopentanoate + H2O + NAD ⇌ Glutarate + NADH + 2 H+  (cytosol)
   Genes: tsm:ASU32_17550 or tsm:ASU32_21705 or tsm:ASU32_01130 or mtem:GCE86_20185 or tsm:ASU32_23345 or tsm:ASU32_04745 or tsm:ASU32_00805

2. L-Pipecolate:NAD+ 2-oxidoreductase, EC 1.5.1.1, 1.5.1.21
   L-Pipecolate + NAD ⇌ delta1-Piperideine-2-carboxylate + NADH + H+  (cytosol)
   Genes: are:AL755_00500

3. L-Pipecolate:NADP+ 2-oxidoreductase, EC 1.5.1.1, 1.5.1.21
   NADP + L-Pipecolate ⇌ NADPH + H+ + delta1-Piperideine-2-carboxylate  (cytosol)
   Genes: are:AL755_00500

4. L-lysine 6-monooxygenase (NADPH), EC 1.14.13.59
   L-Lysine + NADPH + O2 → N6-Hydroxy-L-lysine + H2O + NADP  (cytosol)
   Genes: avi:Avi_5731 or met:M446_5059